Tricarboxylic acid cycle in Novosphingobium marinum

Class: Carbohydrate metabolism. Proteins placed by automatic annotation (unreviewed entries).

Sub-pathway: isocitrate from oxaloacetate
Step 1 of 2: citrate synthase (unknown stereospecificity) (EC 2.3.3.16); citrate (Si)-synthase (EC 2.3.3.1). Genes: FHS75_000612 (A0A7Y9XTT9)
  oxaloacetate + acetyl-CoA + H2O = citrate + CoA + H(+) [RHEA:16845]
Step 2 of 2: aconitate hydratase (EC 4.2.1.3); 2-methylisocitrate dehydratase (EC 4.2.1.99). Genes: FHS75_001076 (A0A7Y9XUL4)
  citrate = D-threo-isocitrate [RHEA:10336]
  (2S,3R)-3-hydroxybutane-1,2,3-tricarboxylate = 2-methyl-cis-aconitate + H2O [RHEA:17941]

Sub-pathway: succinate from succinyl-CoA (ligase route)
Step 1 of 1: succinate--CoA ligase (ADP-forming) (EC 6.2.1.5); succinate--CoA ligase (GDP-forming) (EC 6.2.1.4). Genes: sucD (FHS75_001667, A0A7Y9XY01)
  succinate + ATP + CoA = succinyl-CoA + ADP + phosphate [RHEA:17661]
  GTP + succinate + CoA = succinyl-CoA + GDP + phosphate [RHEA:22120]
Step 1 of 1: succinate--CoA ligase (ADP-forming) (EC 6.2.1.5); succinate--CoA ligase (GDP-forming) (EC 6.2.1.4); malate--CoA ligase (EC 6.2.1.9). Genes: sucC (FHS75_002048, A0A7Z0BU12)
  succinate + ATP + CoA = succinyl-CoA + ADP + phosphate [RHEA:17661]
  GTP + succinate + CoA = succinyl-CoA + GDP + phosphate [RHEA:22120]
  (S)-malate + ATP + CoA = (S)-malyl-CoA + ADP + phosphate [RHEA:26193]

Sub-pathway: fumarate from succinate (eukaryal route)
Step 1 of 1: succinate dehydrogenase (EC 1.3.5.1). Genes: FHS75_000394 (A0A7Y9XT85), FHS75_000213 (A0A7Y9XVA5)
  a quinone + succinate = fumarate + a quinol [RHEA:40523]

Sub-pathway: (S)-malate from fumarate
Step 1 of 1: fumarate hydratase (EC 4.2.1.2). Genes: fumC (FHS75_000373, A0A7Z0BTG8)
  (S)-malate = fumarate + H2O [RHEA:12460]

Not placed at a step:
Other members. Genes: FHS75_000212 (A0A7Z0BU41)
